(R)-pantothenate biosynthesis in Marinobacter halophilus

Class: Cofactor biosynthesis. Proteins placed by automatic annotation (unreviewed entries).

Sub-pathway: (R)-pantoate from 3-methyl-2-oxobutanoate
Step 1 of 2: 3-methyl-2-oxobutanoate hydroxymethyltransferase (EC 2.1.2.11). Genes: panB (C7H08_02615, A0A2T1KK49)
  (6R)-5,10-methylene-5,6,7,8-tetrahydrofolate + 3-methyl-2-oxobutanoate + H2O = 2-dehydropantoate + (6S)-5,6,7,8-tetrahydrofolate [RHEA:11824]
Step 2 of 2: 2-dehydropantoate 2-reductase (EC 1.1.1.169). Genes: C7H08_02885 (A0A2T1KHY7)
  (R)-pantoate + NADP(+) = 2-dehydropantoate + NADPH + H(+) [RHEA:16233]

Sub-pathway: (R)-pantothenate from (R)-pantoate and beta-alanine
Step 1 of 1: pantoate--beta-alanine ligase (AMP-forming) (EC 6.3.2.1). Genes: panC (C7H08_02610, A0A2T1KJT8)
  (R)-pantoate + beta-alanine + ATP = (R)-pantothenate + AMP + diphosphate + H(+) [RHEA:10912]
